Organism: Candidatus Thiothrix singaporensis. Proteins placed by automatic annotation (unreviewed entries).

Sub-pathway: CoA from (R)-pantothenate
Step 1 of 5: pantothenate kinase (EC 2.7.1.33). Genes: coaX (HZT40_11595, A0A7L6ASV0)
  (R)-pantothenate + ATP = (R)-4'-phosphopantothenate + ADP + H(+) [RHEA:16373]
Step 3 of 5: phosphopantothenoylcysteine decarboxylase (EC 4.1.1.36); phosphopantothenate--cysteine ligase (CTP) (EC 6.3.2.5). Genes: coaBC (HZT40_06550, A0A7L6AQC7)
  N-[(R)-4-phosphopantothenoyl]-L-cysteine + H(+) = (R)-4'-phosphopantetheine + CO2 [RHEA:16793]
  (R)-4'-phosphopantothenate + L-cysteine + CTP = N-[(R)-4-phosphopantothenoyl]-L-cysteine + CMP + diphosphate + H(+) [RHEA:19397]
Step 4 of 5: pantetheine-phosphate adenylyltransferase (EC 2.7.7.3). Genes: coaD (HZT40_00285, A0A7L6AMD7)
  (R)-4'-phosphopantetheine + ATP + H(+) = 3'-dephospho-CoA + diphosphate [RHEA:19801]
Step 5 of 5: dephospho-CoA kinase (EC 2.7.1.24). Genes: coaE (HZT40_00580, A0A7L6AMT5)
  3'-dephospho-CoA + ATP = ADP + CoA + H(+) [RHEA:18245]

Pathway: coenzyme A biosynthesis (cofactor biosynthesis) in Candidatus Thiothrix singaporensis.
